Alternate Carbon Metabolism in Paracoccus versutus DSM 582
Subsystem of EMBL GEMs Paracoccus versutus DSM 582, a genome-scale metabolic model of Paracoccus versutus DSM 582. It holds 105 reactions and 102 genes.
The model file names no subsystems; reactions are grouped by the subsystem or pathway that their identifiers have in BiGG, VMH, KEGG or MetaCyc, so a group may be only a fragment of its pathway.

1. S-Propane-1,2-diol facilitated transport
   (S)-Propane-1,2-diol [extracellular space] <-> (S)-Propane-1,2-diol [cytosol]

2. Lacaldehyde reductase (S-propane-1,2-diol forming), EC 1.1.1.77
   H+ + L-Lactaldehyde + Nicotinamide adenine dinucleotide - reduced <-> (S)-Propane-1,2-diol + Nicotinamide adenine dinucleotide  (cytosol)
   Genes: WP_036761241.1

3. 2-dehydro-D-gluconate reductase (NADH)
   H+ + Nicotinamide adenine dinucleotide - reduced + 2-Dehydro-D-gluconate -> D-Gluconate + Nicotinamide adenine dinucleotide  (cytosol)
   Genes: WP_036751318.1

4. 5-dehydro-D-gluconate reductase, EC 1.1.1.69
   5-Dehydro-D-gluconate + H+ + Nicotinamide adenine dinucleotide phosphate - reduced <-> D-Gluconate + Nicotinamide adenine dinucleotide phosphate  (cytosol)
   Genes: WP_036758260.1

5. Gluconokinase, EC 2.7.1.12
   ATP + D-Gluconate -> 6-Phospho-D-gluconate + ADP + H+  (cytosol)
   Genes: WP_036759907.1

6. 2-dehydro-D-gluconate reductase (NADPH), EC 1.1.1.215
   H+ + Nicotinamide adenine dinucleotide phosphate - reduced + 2-Dehydro-D-gluconate -> D-Gluconate + Nicotinamide adenine dinucleotide phosphate  (cytosol)
   Genes: WP_036751318.1

7. 2hh24dd hydratase
   H2O + 2-Hydroxyhepta-2-4-dienedioate -> 2,4-Dihydroxyhept-2-enedioate  (cytosol)

8. 2,4-dihydroxyhept-2-ene-1,7-dioic acid aldolase, EC 4.1.2.52
   2,4-Dihydroxyhept-2-enedioate -> Pyruvate + Succinic semialdehyde  (cytosol)
   Genes: WP_036754049.1

9. 2-dehydro-3-deoxy-6-phosphogalactonate aldolase, EC 4.1.2.55
   2-Dehydro-3-deoxy-D-galactonate 6-phosphate <-> Glyceraldehyde 3-phosphate + Pyruvate  (cytosol)
   Genes: WP_036758694.1

10. Methylisocitrate lyase, EC 4.1.3.30
   Methylisocitrate <-> Pyruvate + Succinate  (cytosol)
   Genes: WP_036750971.1

11. 3-oxoacid CoA-transferase (Succinyl-CoA: 3-methylbutanoate)
   Succinyl-CoA + 3-Methylbutanoic acid <-> Succinate + Isovaleryl-CoA  (cytosol)
   Genes: WP_036760598.1

12. 4-methyl-2-oxopentaoate dehydrogenase (ferredoxin)
   4-Methyl-2-oxopentanoate + Coenzyme A + Ferredoxin (oxidized form 4:2) <-> CO2 + H+ + Isovaleryl-CoA + Ferredoxin (reduced form 4:2)  (cytosol)

13. Propanoyl-CoA: succinate CoA-transferase, EC 2.8.3.1
   Propanoyl-CoA + Succinate -> Propionate (n-C3:0) + Succinyl-CoA  (cytosol)
   Genes: WP_036756882.1 or WP_036760598.1

14. Acetate-CoA ligase (ADP-forming), EC 6.2.1.13
   ATP + Coenzyme A + Propionate (n-C3:0) -> ADP + Phosphate + Propanoyl-CoA  (cytosol)
   Genes: WP_052096370.1

15. 2-methylcitrate synthase, EC 2.3.3.5
   H2O + Oxaloacetate + Propanoyl-CoA -> 2-Methylcitrate + Coenzyme A + H+  (cytosol)
   Genes: WP_036754380.1

16. 2-methylcitrate dehydratase, EC 4.2.1.79
   2-Methylcitrate -> Cis-2-Methylaconitate + H2O  (cytosol)
   Genes: WP_036754377.1

17. 2-methylisocitrate dehydratase, EC 4.2.1.99
   Cis-2-Methylaconitate + H2O <-> Methylisocitrate  (cytosol)
   Genes: WP_036756917.1

18. Phosphate acetyltransferase, EC 2.3.1.8
   Phosphate + Propanoyl-CoA -> Coenzyme A + Propanoyl phosphate  (cytosol)
   Genes: WP_036759686.1

19. Propionate kinase, EC 2.7.2.15
   ADP + Propanoyl phosphate <-> ATP + Propionate (n-C3:0)  (cytosol)
   Genes: WP_036757712.1

20. Methylmalonyl-CoA mutase
   Succinyl-CoA -> (S)-Methylmalonyl-CoA  (cytosol)
   Genes: WP_036756318.1

21. Methylmalonyl-CoA decarboxylase, EC 4.1.1.9
   H+ + (S)-Methylmalonyl-CoA -> CO2 + Propanoyl-CoA  (cytosol)

22. Methylmalonyl-CoA epimerase, EC 5.1.99.1
   (R)-Methylmalonyl-CoA <-> (S)-Methylmalonyl-CoA  (cytosol)
   Genes: WP_036751424.1 or WP_036760874.1

23. Methylmalonyl-CoA mutase, EC 5.4.99.2
   Succinyl-CoA -> (R)-Methylmalonyl-CoA  (cytosol)
   Genes: WP_036756318.1

24. Arabinose-5-phosphate isomerase, EC 5.3.1.13
   D-Ribulose 5-phosphate <-> D-Arabinose 5-phosphate  (cytosol)
   Genes: WP_036758212.1 or WP_036761065.1

25. N-acetylmuramate 6-phosphate hydrolase, EC 4.2.1.126
   N-acetylmuramate 6-phosphate + H2O -> N-Acetyl-D-glucosamine 6-phosphate + D-Lactate  (cytosol)
   Genes: WP_036751931.1

26. N-acetylglucosamine-6-phosphate deacetylase, EC 3.5.1.25
   N-Acetyl-D-glucosamine 6-phosphate + H2O -> Acetate + D-Glucosamine 6-phosphate  (cytosol)
   Genes: WP_036751941.1

27. N-acetylmannosamine 6-phosphate epimerase, EC 5.1.3.9
   N-Acetyl-D-mannosamine 6-phosphate <-> N-Acetyl-D-glucosamine 6-phosphate  (cytosol)

28. N-Acetylneuraminate lyase, EC 4.1.3.3
   N-Acetylneuraminate -> N-Acetyl-D-mannosamine + Pyruvate  (cytosol)

29. N-acetyl-D-mannosamine kinase, EC 2.7.1.60
   N-Acetyl-D-mannosamine + ATP -> N-Acetyl-D-mannosamine 6-phosphate + ADP + H+  (cytosol)

30. Alcohol dehydrogenase (glycerol), EC 1.1.1.72
   D-Glyceraldehyde + H+ + Nicotinamide adenine dinucleotide - reduced <-> Glycerol + Nicotinamide adenine dinucleotide  (cytosol)
   Genes: WP_036755566.1 or WP_036761013.1

31. Glycerol kinase, EC 2.7.1.30
   ATP + Glycerol -> ADP + Glycerol 3-phosphate + H+  (cytosol)
   Genes: WP_036761484.1

32. Glycerol-3-phosphate dehydrogenase (NADP), EC 1.1.1.94
   Glycerol 3-phosphate + Nicotinamide adenine dinucleotide phosphate <-> Dihydroxyacetone phosphate + H+ + Nicotinamide adenine dinucleotide phosphate - reduced  (cytosol)
   Genes: WP_036756759.1

33. Alkaline phosphatase, EC 3.1.3.2
   Dihydroxyacetone phosphate + H2O -> Dihydroxyacetone + Phosphate  (cytosol)
   Genes: WP_036754336.1

34. Glycerol-3-phosphatase, EC 3.1.3.21
   Glycerol 3-phosphate + H2O -> Glycerol + Phosphate  (cytosol)
   Genes: WP_083539246.1

35. Alcohol dehydrogenase (butanol), EC 1.1.1, 1.1.1.-
   Nicotinamide adenine dinucleotide + Butanol <-> Butanal + H+ + Nicotinamide adenine dinucleotide - reduced  (cytosol)
   Genes: WP_036761013.1

36. Aldehyde dehydrogenase (butanal, NAD)
   Butanal + H2O + Nicotinamide adenine dinucleotide -> Butyrate (n-C4:0) + 2 H+ + Nicotinamide adenine dinucleotide - reduced  (cytosol)
   Genes: WP_036759979.1

37. Aldehyde dehydrogenase (phenylacetaldehyde, NAD), EC 1.2.1.5
   H2O + Nicotinamide adenine dinucleotide + Phenylacetaldehyde <-> 2 H+ + Nicotinamide adenine dinucleotide - reduced + Phenylacetic acid  (cytosol)
   Genes: WP_036761010.1 or WP_036761139.1 or WP_052095894.1

38. Phenylacetate-CoA ligase, EC 6.2.1.30
   ATP + Coenzyme A + Phenylacetic acid -> AMP + Phenylacetyl-CoA + Diphosphate  (cytosol)
   Genes: WP_036753569.1 or WP_036755382.1 or WP_036758112.1

39. Ring 1,2-phenylacetyl-CoA epoxidase (NADPH)
   H+ + Nicotinamide adenine dinucleotide phosphate - reduced + O2 + Phenylacetyl-CoA -> H2O + Nicotinamide adenine dinucleotide phosphate + Ring 1,2-epoxyphenylacetyl-CoA  (cytosol)

40. Ring 1,2-epoxyphenylacetyl-CoA isomerase (oxepin-CoA forming)
   Ring 1,2-epoxyphenylacetyl-CoA <-> 2-oxepin-2(3H)-ylideneacetyl-CoA  (cytosol)
   Genes: WP_036755379.1

41. Oxepin-CoA hydrolase/ 3-oxo-5,6-dehydrosuberyl-CoA semialdehyde dehydrogenase (NADP+)
   2-oxepin-2(3H)-ylideneacetyl-CoA + 2 H2O + Nicotinamide adenine dinucleotide phosphate -> 3-oxo-5,6-dehydrosuberyl-CoA + 2 H+ + Nicotinamide adenine dinucleotide phosphate - reduced  (cytosol)
   Genes: WP_036754384.1

42. 3-oxo-5,6-dehydrosuberyl-CoA thiolase, EC 2.3.1.223
   3-oxo-5,6-dehydrosuberyl-CoA + Coenzyme A -> 2,3-dehydroadipyl-CoA + Acetyl-CoA  (cytosol)
   Genes: WP_036754397.1 and WP_036755379.1

43. 2,3-dehydroadipyl-CoA hydratase, EC 4.2.1.17
   2,3-dehydroadipyl-CoA + H2O <-> (3S)-3-Hydroxyadipyl-CoA  (cytosol)
   Genes: WP_036759977.1

44. 3-hydroxyadipyl-CoA dehydrogenase (NAD+), EC 1.1.1.35
   (3S)-3-Hydroxyadipyl-CoA + Nicotinamide adenine dinucleotide <-> H+ + Nicotinamide adenine dinucleotide - reduced + 3-Oxoadipyl-CoA  (cytosol)
   Genes: WP_036759976.1

45. Aldehyde dehydrogenase (propanal, NADP)
   H2O + Nicotinamide adenine dinucleotide phosphate + Propanal -> 2 H+ + Nicotinamide adenine dinucleotide phosphate - reduced + Propionate (n-C3:0)  (cytosol)
   Genes: WP_052096006.1

46. Allantoate amidohydrolase, EC 3.5.3.9
   Allantoate + 2 H+ + 2 H2O -> CO2 + 2 Ammonium + (-)-Ureidoglycolate  (cytosol)

47. L-fucose isomerase, EC 5.3.1.3
   D Arabinose <-> D-Ribulose  (cytosol)
   Genes: WP_036754275.1

48. Arginine deiminase, EC 3.5.3.6
   L-Arginine + H2O -> L-Citrulline + Ammonium  (cytosol)
   Genes: WP_036759509.1

49. 3,5-cyclic-nucleotide phosphodiesterase
   H2O + Cyclic diguanosine monophosphate -> H+ + 5-Phosphoguanylyl(3->5)guanosine  (cytosol)
   Genes: WP_036751780.1 or WP_036753328.1 or WP_036758378.1 or WP_036759453.1 or WP_052096227.1

50. Cytidine hydrolase, EC 3.2.2.8
   Cytidine + H2O -> Cytosine + D-Ribose  (cytosol)
   Genes: WP_036754696.1

51. Ribokinase, EC 2.7.1.15
   ATP + D-Ribose -> ADP + H+ + Alpha-D-Ribose 5-phosphate  (cytosol)
   Genes: WP_036759078.1

52. Phosphopentomutase, EC 5.4.2, 5.4.2.2, 5.4.2.7
   Alpha-D-Ribose 1-phosphate <-> Alpha-D-Ribose 5-phosphate  (cytosol)
   Genes: WP_036751361.1 or WP_036753381.1

53. Deoxyribokinase, EC 2.7.1.15
   ATP + Deoxyribose -> 2-Deoxy-D-ribose 5-phosphate + ADP + H+  (cytosol)
   Genes: WP_036759078.1

54. Deoxyribose-phosphate aldolase, EC 4.1.2.4
   2-Deoxy-D-ribose 5-phosphate -> Acetaldehyde + Glyceraldehyde 3-phosphate  (cytosol)
   Genes: WP_036755705.1

55. Aldehyde dehydrogenase (acetaldehyde, NAD), EC 1.2.1.5
   Acetaldehyde + H2O + Nicotinamide adenine dinucleotide -> Acetate + 2 H+ + Nicotinamide adenine dinucleotide - reduced  (cytosol)
   Genes: WP_036750678.1 or WP_036750810.1 or WP_036752863.1 or WP_036759527.1 or WP_036759979.1 or WP_052096006.1

56. Aldehyde dehydrogenase (acetaldehyde, NADP), EC 1.2.1.5
   Acetaldehyde + H2O + Nicotinamide adenine dinucleotide phosphate -> Acetate + 2 H+ + Nicotinamide adenine dinucleotide phosphate - reduced  (cytosol)
   Genes: WP_036752863.1 or WP_052096006.1

57. Phosphopentomutase 2 (deoxyribose), EC 5.4.2.7
   2-Deoxy-D-ribose 1-phosphate <-> 2-Deoxy-D-ribose 5-phosphate  (cytosol)
   Genes: WP_036751361.1

58. D(-)-tartrate dehydratase, EC 4.2.1.81
   D-tartrate -> H2O + Oxaloacetate  (cytosol)
   Genes: WP_036757737.1

59. Glycerol-2-phosphate phosphatase, EC 3.1.3.19
   Glycerol 2-phosphate + H2O -> Glycerol + Phosphate  (cytosol)
   Genes: WP_036752221.1

60. Galactarate dehydratase, EC 4.2.1.42
   D-Galactarate -> 5-Dehydro-4-deoxy-D-glucarate + H2O  (cytosol)
   Genes: WP_036759439.1

61. 5-dehydro-4-deoxyglucarate aldolase, EC 4.1.2.20
   5-Dehydro-4-deoxy-D-glucarate -> 2-Hydroxy-3-oxopropanoate + Pyruvate  (cytosol)
   Genes: WP_036754049.1

62. Hydroxypyruvate isomerase, EC 5.3.1.22
   Hydroxypyruvate <-> 2-Hydroxy-3-oxopropanoate  (cytosol)
   Genes: WP_036755700.1

63. Tartronate semialdehyde reductase, EC 1.1.1.60
   2-Hydroxy-3-oxopropanoate + H+ + Nicotinamide adenine dinucleotide - reduced <-> (R)-Glycerate + Nicotinamide adenine dinucleotide  (cytosol)
   Genes: WP_036752599.1 or WP_036754690.1 or WP_084197213.1

64. Galactonate dehydratase, EC 4.2.1.6
   D-Galactonate -> 2-Dehydro-3-deoxy-D-galactonate + H2O  (cytosol)
   Genes: WP_036758694.1

65. 2-dehydro-3-deoxygalactonokinase, EC 2.7.1.58
   2-Dehydro-3-deoxy-D-galactonate + ATP -> 2-Dehydro-3-deoxy-D-galactonate 6-phosphate + ADP + H+  (cytosol)
   Genes: WP_036758695.1

66. Glucuronate isomerase (D-glucuronate), EC 5.3.1.12
   D-Glucuronate <-> D-Fructuronate  (cytosol)

67. Mannonate oxidoreductase, EC 1.1.1.57
   D-Mannonate + Nicotinamide adenine dinucleotide <-> D-Fructuronate + H+ + Nicotinamide adenine dinucleotide - reduced  (cytosol)
   Genes: WP_036757330.1 or WP_036757750.1

68. Hexokinase (D-fructose:ATP), EC 2.7.1.4
   ATP + D-Fructose -> ADP + D-Fructose 6-phosphate + H+  (cytosol)
   Genes: WP_036751875.1 or WP_036760516.1

69. Hydroxypyruvate reductase (NADH), EC 1.1.1.81
   H+ + Hydroxypyruvate + Nicotinamide adenine dinucleotide - reduced -> (R)-Glycerate + Nicotinamide adenine dinucleotide  (cytosol)
   Genes: WP_036751318.1 or WP_036751699.1 or WP_036753970.1 or WP_036754259.1 or WP_036759419.1

70. Hydroxypyruvate reductase (NADPH), EC 1.1.1.81
   H+ + Hydroxypyruvate + Nicotinamide adenine dinucleotide phosphate - reduced -> (R)-Glycerate + Nicotinamide adenine dinucleotide phosphate  (cytosol)
   Genes: WP_036751318.1 or WP_036753970.1

71. L-idonate 5-dehydrogenase, EC 1.1.1.366
   5-Dehydro-D-gluconate + H+ + Nicotinamide adenine dinucleotide - reduced <-> L-Idonate + Nicotinamide adenine dinucleotide  (cytosol)
   Genes: WP_036758262.1

72. L-indonate 5-dehydrogenase (NADP), EC 1.1.1.264
   5-Dehydro-D-gluconate + H+ + Nicotinamide adenine dinucleotide phosphate - reduced -> L-Idonate + Nicotinamide adenine dinucleotide phosphate  (cytosol)
   Genes: WP_036758262.1

73. Ketoinositol reductase
   Myo-Inositol + Nicotinamide adenine dinucleotide phosphate <-> H+ + Nicotinamide adenine dinucleotide phosphate - reduced + 2-Inosose  (cytosol)
   Genes: WP_036754042.1 or WP_036755916.1

74. Lactaldehyde dehydrogenase, EC 1.2.1.22
   H2O + L-Lactaldehyde + Nicotinamide adenine dinucleotide -> 2 H+ + L-Lactate + Nicotinamide adenine dinucleotide - reduced  (cytosol)
   Genes: WP_036755566.1 or WP_036758142.1 or WP_036759527.1 or WP_036759979.1 or WP_052095807.1 or WP_052096006.1

75. Malate decarboxylating oxidoreductase (decarboxylating), EC 1.1.1.83
   D-Malate + Nicotinamide adenine dinucleotide -> CO2 + Nicotinamide adenine dinucleotide - reduced + Pyruvate  (cytosol)
   Genes: WP_052096122.1

76. D-mannonate hydrolyase, EC 4.2.1.8
   D-Mannonate -> 2-Dehydro-3-deoxy-D-gluconate + H2O  (cytosol)
   Genes: WP_036757332.1

77. 2-dehydro-3-deoxygluconokinase, EC 2.7.1.45
   2-Dehydro-3-deoxy-D-gluconate + ATP -> 2-Dehydro-3-deoxy-D-gluconate 6-phosphate + ADP + H+  (cytosol)
   Genes: WP_084197193.1

78. 2-oxopent-4-enoate hydratase, EC 4.2.1.80
   H2O + 2-Oxopent-4-enoate -> 4-Hydroxy-2-oxopentanoate  (cytosol)
   Genes: WP_036754277.1

79. Phosphoglycolate phosphatase, EC 3.1.3.18
   2-Phosphoglycolate + H2O -> Glycolate + Phosphate  (cytosol)
   Genes: WP_036750150.1 or WP_036754003.1

80. Glycolate oxidase
   Glycolate + Ubiquinone-8 -> Glyoxylate + Ubiquinol-8  (cytosol)
   Genes: (WP_036753307.1 and WP_036753310.1) or (WP_036753303.1 and WP_036753307.1 and WP_036753310.1)

81. Glycolate oxidase
   Glycolate + Menaquinone 8 -> Glyoxylate + Menaquinol 8  (cytosol)
   Genes: (WP_036753307.1 and WP_036753310.1) or (WP_036753303.1 and WP_036753307.1 and WP_036753310.1)

82. Glycolate oxidase
   2-Demethylmenaquinone 8 + Glycolate -> 2-Demethylmenaquinol 8 + Glyoxylate  (cytosol)
   Genes: (WP_036753307.1 and WP_036753310.1) or (WP_036753303.1 and WP_036753307.1 and WP_036753310.1)

83. Phosphomannomutase, EC 5.4.2.8
   D-Mannose 1-phosphate <-> D-Mannose 6-phosphate  (cytosol)
   Genes: WP_036757439.1 or WP_084197007.1

84. Trehalose-phosphatase, EC 3.1.3.12
   H2O + Alpha,alpha'-Trehalose 6-phosphate -> Phosphate + Trehalose  (cytosol)
   Genes: WP_036757712.1

85. Maltose trehalose isomerase, EC 5.4.99.16
   Trehalose <-> Maltose  (cytosol)

86. Amylomaltase (maltotriose), EC 2.4.1.25
   Maltose + Maltotriose -> D-Glucose + Maltotetraose  (cytosol)
   Genes: WP_036753383.1

87. Amylomaltase (maltotetraose), EC 2.4.1.25
   Maltose + Maltotetraose -> D-Glucose + Maltopentaose  (cytosol)
   Genes: WP_036753383.1

88. Amylomaltase (maltopentaose), EC 2.4.1.25
   Maltose + Maltopentaose -> D-Glucose + Maltohexaose  (cytosol)
   Genes: WP_036753383.1

89. Amylomaltase (maltohexaose), EC 2.4.1.25
   Maltose + Maltohexaose -> D-Glucose + Maltoheptaose  (cytosol)
   Genes: WP_036753383.1

90. Maltodextrin phosphorylase (maltoheptaose), EC 2.4.1.1
   Maltoheptaose + Phosphate <-> D-Glucose 1-phosphate + Maltohexaose  (cytosol)
   Genes: WP_036753399.1

91. Maltodextrin phosphorylase (maltopentaose), EC 2.4.1.1
   Maltopentaose + Phosphate <-> D-Glucose 1-phosphate + Maltotetraose  (cytosol)
   Genes: WP_036753399.1

92. Maltodextrin phosphorylase (maltohexaose), EC 2.4.1.1
   Maltohexaose + Phosphate <-> D-Glucose 1-phosphate + Maltopentaose  (cytosol)
   Genes: WP_036753399.1

93. Phosphoglucomutase, EC 5.4.2.5
   D-Glucose 1-phosphate <-> D-Glucose 6-phosphate  (cytosol)
   Genes: WP_036752019.1 or WP_036753799.1 or WP_036757752.1

94. Maltodextrin glucosidase (maltotetraose)
   H2O + Maltotetraose -> D-Glucose + Maltotriose  (cytosol)

95. Maltodextrin glucosidase (maltotriose), EC 3.2.1.20
   H2O + Maltotriose -> D-Glucose + Maltose  (cytosol)

96. UDPglucose 4-epimerase, EC 5.1.3.2
   UDPglucose <-> UDPgalactose  (cytosol)
   Genes: WP_036750311.1 or WP_036752380.1 or WP_052096225.1

97. Uridine hydrolase, EC 3.2.2.3
   H2O + Uridine -> D-Ribose + Uracil  (cytosol)
   Genes: WP_036754696.1

98. Xylose isomerase, EC 5.3.1.5
   D-Xylose <-> D-Xylulose  (cytosol)

99. Xylulokinase, EC 2.7.1.17
   ATP + D-Xylulose -> ADP + H+ + D-Xylulose 5-phosphate  (cytosol)
   Genes: WP_036751275.1

100. Formyl-CoA Transferase, EC 2.8.3.16
   Formyl-CoA + Oxalate <-> Formate + Oxalyl-CoA  (cytosol)
   Genes: WP_036760023.1 or WP_036760879.1

101. Oxalyl-CoA decarboxylase, EC 4.1.1.8
   H+ + Oxalyl-CoA -> CO2 + Formyl-CoA  (cytosol)

102. Gamma-glutamyl-gamma aminobutyric acid dehydrogenase, EC 1.2.1.-
   Gamma-glutamyl-gamma-butyraldehyde + H2O + Nicotinamide adenine dinucleotide phosphate <-> Gamma-glutamyl-gamma aminobutyric acid + 2 H+ + Nicotinamide adenine dinucleotide phosphate - reduced  (cytosol)
   Genes: WP_036752863.1 or WP_036759527.1

103. Gamma-glutamyl-gamma-aminobutyric acid hydrolase, EC 3.5.1.94
   Gamma-glutamyl-gamma aminobutyric acid + H2O -> 4-Aminobutanoate + L-Glutamate  (cytosol)

104. Gamma glutamyl putrescine synthase, EC 6.3.1.11
   ATP + L-Glutamate + Putrescine -> ADP + Gamma-glutamyl-putrescine + H+ + Phosphate  (cytosol)
   Genes: WP_036756372.1

105. Gamma glutamyl putrescine oxidase
   Gamma-glutamyl-putrescine + H2O + O2 -> Gamma-glutamyl-gamma-butyraldehyde + Hydrogen peroxide + Ammonium  (cytosol)
   Genes: WP_036759360.1